Organism: Ananas comosus
Source: MapMan bin assignment (PLAZA 5.0)

Genes assigned to this bin (1):
- LOC109707689 (xyloglucan galactosyltransferase XLT2)

MapMan bin: Cell wall organisation > hemicellulose > xyloglucan > biosynthesis > galactosyltransferase (XLT2)
Identifier: 21.2.1.1.6
Parent bin: Cell wall organisation > hemicellulose > xyloglucan > biosynthesis
